Organism: Microbulbifer marinus. Proteins placed by automatic annotation (unreviewed entries).

Member. Genes: SAMN05216562_0498 (A0A1H3W2Q0)
  C-terminal L-cysteinyl-[HypE protein] + carbamoyl phosphate + ATP + H2O = C-terminal S-carboxamide-L-cysteinyl-[HypE protein] + AMP + phosphate + diphosphate + H(+) [RHEA:55636]

Pathway: [NiFe] hydrogenase maturation (protein modification) in Microbulbifer marinus.
